cuticular wax biosynthesis

Organism: Solanum pennellii
Source: SpennelliiCyc enzyme list, placed on PMN pathways by enzyme name (computationally predicted pathway/genome database)

Reactions in order:
1. a very-long-chain fatty acyl-CoA + NADPH + H+ => a very-long-chain fatty aldehyde + coenzyme A + NADP+ (EC 1.2.1; RXN-1021)
   no enzyme is linked to this step in the database
2. a very-long-chain fatty aldehyde => an alkane + carbon monoxide (EC 4.1.99.5; RXN-1025)
   enzyme: fatty aldehyde decarbonylase, encoded by Sopen07g002390, Sopen12g034880, Sopen08g013370, Sopen03g008080, Sopen03g018770, Sopen03g036710, Sopen00g013230, Sopen01g035230, Sopen01g035250, Sopen01g035260, Sopen01g035270, Sopen01g035290, Sopen12g005580
3. an alkane => a secondary alcohol (RXN-1022)
   enzyme: midchain alkane hydroxylase, encoded by Sopen04g006070, Sopen04g006100, Sopen04g023100, Sopen04g023110, Sopen04g023120, Sopen10g031330, Sopen10g031340, Sopen10g031350, Sopen10g031360, Sopen10g031370, Sopen10g031380
4. a secondary alcohol + an oxidized electron carrier => a ketone + a reduced two electron carrier (EC 1.1.99; RXN-1023)
   no enzyme is linked to this step in the database
5. a very-long-chain fatty acyl-CoA + 2 NADPH + 2 H+ => a very-long-chain fatty alcohol + 2 NADP+ + coenzyme A (EC 1.2.1; RXNQT-4192)
   no enzyme is linked to this step in the database
6. a very-long-chain fatty alcohol + a long-chain fatty acyl-CoA => a wax ester + coenzyme A (EC 2.3.1.75; RXNQT-4193)
   no enzyme is linked to this step in the database

Genes (24): Sopen07g002390, Sopen12g034880, Sopen08g013370, Sopen03g008080, Sopen03g018770, Sopen03g036710, Sopen00g013230, Sopen01g035230, Sopen01g035250, Sopen01g035260, Sopen01g035270, Sopen01g035290, Sopen12g005580, Sopen04g006070, Sopen04g006100, Sopen04g023100, Sopen04g023110, Sopen04g023120, Sopen10g031330, Sopen10g031340, Sopen10g031350, Sopen10g031360, Sopen10g031370, Sopen10g031380

Identifier: PWY-282
Pathway class: Epidermal Structures; Fatty Acid and Lipid Biosynthesis
Linked pathways: a very-long-chain fatty acyl-CoA -> very long chain fatty acid biosynthesis I
Evidence in the reference record: experimental
References: PMID 10330468, 16980563, 18621978, 17905869

Summary (from the reference record of this pathway):
Above-ground epidermal surfaces of vascular plants are covered by a lipophilic layer known as the cuticle. Plant cuticles are composed of cutin (cutin biosynthesis) and cuticular wax. The major components of cuticular wax are very long chain fatty acids (chain length is greater than 18 carbon) and very long chain fatty acid derived aldehydes, alkanes, secondary alcohols, ketones, primary alcohols, and wax esters. The composition of cuticular wax varies among species and even within species in different tissues and at different developmental stages.
